Protein homeostasis > ubiquitin-proteasome system > ubiquitin-fold protein conjugation > Cullin-based ubiquitylation complexes
Actinidia chinensis, MapMan bin assignment (PLAZA 5.0)

Identifier: 19.2.2.8
Parent bin: Protein homeostasis > ubiquitin-proteasome system > ubiquitin-fold protein conjugation
Child terms with annotated genes: Protein homeostasis > ubiquitin-proteasome system > ubiquitin-fold protein conjugation > Cullin-based ubiquitylation complexes > SKP1-CUL1-FBX (SCF) E3 ubiquitin ligase complexes (102); Protein homeostasis > ubiquitin-proteasome system > ubiquitin-fold protein conjugation > Cullin-based ubiquitylation complexes > CUL3-BTB E3 ubiquitin ligase complexes (43); Protein homeostasis > ubiquitin-proteasome system > ubiquitin-fold protein conjugation > Cullin-based ubiquitylation complexes > CUL4-DDB1 E3 ubiquitin ligase complexes (20)

Protein homeostasis > ubiquitin-proteasome system > ubiquitin-fold protein conjugation > Cullin-based ubiquitylation complexes > SKP1-CUL1-FBX (SCF) E3 ubiquitin ligase complexes (102):
Actinidia00040 Actinidia00083 Actinidia00672 Actinidia01636 Actinidia01977 Actinidia02255 Actinidia02369 Actinidia02442 Actinidia03129 Actinidia03809 Actinidia04396 Actinidia05421 Actinidia05572 Actinidia06977 Actinidia07930 Actinidia08271 Actinidia09090 Actinidia09174 Actinidia10036 Actinidia10091 Actinidia10112 Actinidia10313 Actinidia11524 Actinidia11543 Actinidia11662
Actinidia11808 Actinidia12040 Actinidia14732 Actinidia15183 Actinidia16367 Actinidia16812 Actinidia17004 Actinidia17611 Actinidia17703 Actinidia18474 Actinidia19103 Actinidia19772 Actinidia19983 Actinidia20178 Actinidia20515 Actinidia20539 Actinidia20774 Actinidia20898 Actinidia20913 Actinidia21064 Actinidia21458 Actinidia21877 Actinidia22146 Actinidia22657 Actinidia22949
Actinidia24059 Actinidia24471 Actinidia24722 Actinidia24845 Actinidia25563 Actinidia25575 Actinidia25629 Actinidia26021 Actinidia26195 Actinidia26504 Actinidia26789 Actinidia26790 Actinidia26832 Actinidia26854 Actinidia26996 Actinidia27042 Actinidia27085 Actinidia27235 Actinidia28001 Actinidia28256 Actinidia28487 Actinidia28721 Actinidia29062 Actinidia29351 Actinidia29470
Actinidia29502 Actinidia29595 Actinidia29936 Actinidia30225 Actinidia30760 Actinidia30788 Actinidia31274 Actinidia31362 Actinidia32341 Actinidia32435 Actinidia32548 Actinidia33561 Actinidia33714 Actinidia34133 Actinidia34692 Actinidia35463 Actinidia35876 Actinidia35958 Actinidia36482 Actinidia37103 Actinidia37850 Actinidia38080 Actinidia38315 Actinidia38483 Actinidia38801
Actinidia38865 Actinidia39587

Protein homeostasis > ubiquitin-proteasome system > ubiquitin-fold protein conjugation > Cullin-based ubiquitylation complexes > CUL3-BTB E3 ubiquitin ligase complexes (43):
- Actinidia11918
- Actinidia33886
- Actinidia23723
- Actinidia11989
- Actinidia23104
- Actinidia01409
- Actinidia28490
- Actinidia33635
- Actinidia02622
- Actinidia04221
- Actinidia02918
- Actinidia33356
- Actinidia29742
- Actinidia28678
- Actinidia34367
- Actinidia17544
- Actinidia12895
- Actinidia10094
- Actinidia00687
- Actinidia36769
- Actinidia16439
- Actinidia03427
- Actinidia32831
- Actinidia14129
- Actinidia29493
- Actinidia04401
- Actinidia04780
- Actinidia31281
- Actinidia11919
- Actinidia32825
- Actinidia21327
- Actinidia00381
- Actinidia36437
- Actinidia33959
- Actinidia24874
- Actinidia10578
- Actinidia09482
- Actinidia16539
- Actinidia37593
- Actinidia04318
- Actinidia10523
- Actinidia00293
- Actinidia20186

Protein homeostasis > ubiquitin-proteasome system > ubiquitin-fold protein conjugation > Cullin-based ubiquitylation complexes > CUL4-DDB1 E3 ubiquitin ligase complexes (20):
Actinidia33698, Actinidia16707, Actinidia07702, Actinidia21481, Actinidia24072, Actinidia07537, Actinidia02331, Actinidia37559, Actinidia30809, Actinidia26878, Actinidia24623, Actinidia30428, Actinidia14362, Actinidia04215, Actinidia25390, Actinidia09688, Actinidia10366, Actinidia10794, Actinidia07464, Actinidia30118
